A KEGG organism pathway
Organism: Taurinivorans muris (Prokaryotes > Bacteria > Thermodesulfobacteriota > Taurinivorans)
The steps and any description are KEGG's general ones. This genome's genes are matched to them by orthology.

## Reaction sequence 1
(1) Glycine + Lipoylprotein <=> [Protein]-S8-aminomethyldihydrolipoyllysine + CO2 (R03425, EC 1.4.4.2). Catalysed by glycine cleavage system P protein (glycine dehydrogenase) subunit 1: gcvPA (JBF11_01005); glycine cleavage system P protein (glycine dehydrogenase) subunit 2: gcvPB (JBF11_01000).
(2) [Protein]-S8-aminomethyldihydrolipoyllysine + Tetrahydrofolate <=> Dihydrolipoylprotein + 5,10-Methylenetetrahydrofolate + Ammonia (R04125, EC 2.1.2.10). Catalysed by glycine cleavage system T protein (aminomethyltransferase): gcvT (JBF11_01015).
(3) Dihydrolipoylprotein => Lipoylprotein. Dihydrolipoylprotein + NAD+ <=> Lipoylprotein + NADH + H+ (R03815, EC 1.8.1.4). Catalysed by dihydrolipoyl dehydrogenase: lpdA (JBF11_08105).
(4) From the substrate of step 2: Glycine + Tetrahydrofolate => Ammonia + 5,10-Methylenetetrahydrofolate. Glycine + Tetrahydrofolate + NAD+ <=> 5,10-Methylenetetrahydrofolate + Ammonia + CO2 + NADH + H+ (R01221, EC 1.4.1.27). Catalysed by glycine cleavage system P protein (glycine dehydrogenase) subunit 1: gcvPA; glycine cleavage system P protein (glycine dehydrogenase) subunit 2: gcvPB; dihydrolipoyl dehydrogenase: lpdA; glycine cleavage system T protein (aminomethyltransferase): gcvT; glycine cleavage system H protein: gcvH (JBF11_01010), gcvH (JBF11_08120).

## Reaction sequence 2 (genes listed for only part of it)
(1) L-Aspartate => 4-Phospho-L-aspartate. ATP + L-Aspartate <=> ADP + 4-Phospho-L-aspartate (R00480, EC 2.7.2.4). Catalysed by aspartate kinase: JBF11_07860.
(2) 4-Phospho-L-aspartate => L-Aspartate 4-semialdehyde. L-Aspartate 4-semialdehyde + Orthophosphate + NADP+ <=> 4-Phospho-L-aspartate + NADPH + H+ (R02291, EC 1.2.1.11). Catalysed by aspartate-semialdehyde dehydrogenase: JBF11_06340.
(3) L-Aspartate 4-semialdehyde <=> L-Homoserine. L-Homoserine + NAD+ <=> L-Aspartate 4-semialdehyde + NADH + H+ (R01773, EC 1.1.1.3). Catalysed by homoserine dehydrogenase: JBF11_02425. Alternatively: L-Homoserine + NADP+ <=> L-Aspartate 4-semialdehyde + NADPH + H+ (R01775, EC 1.1.1.3). Catalysed by homoserine dehydrogenase: JBF11_02425.
(4) L-Homoserine => O-Phospho-L-homoserine. Reaction R01771. No gene is listed for this step.
(5) O-Phospho-L-homoserine => L-Threonine. O-Phospho-L-homoserine + H2O <=> L-Threonine + Orthophosphate (R01466, EC 4.2.3.1). Catalysed by threonine synthase: thrC (JBF11_07990).

## Further reactions
- Glycine <=> L-Serine. 5,10-Methylenetetrahydrofolate + Glycine + H2O <=> Tetrahydrofolate + L-Serine (R00945, EC 2.1.2.1). Catalysed by glycine hydroxymethyltransferase: JBF11_02815.
- L-Serine => Pyruvate. L-Serine <=> Pyruvate + Ammonia (R00220, EC 4.3.1.17). Catalysed by L-serine dehydratase: JBF11_06610.
- L-Threonine <=> Glycine. L-Threonine <=> Glycine + Acetaldehyde (R00751, EC 4.1.2.48). Catalysed by threonine aldolase: JBF11_02460.
- Glycine <=> L-Allothreonine. L-Allothreonine <=> Glycine + Acetaldehyde (R06171, EC 4.1.2.48). Catalysed by threonine aldolase: JBF11_02460.
- L-Serine => Phosphatidylserine. CDP-diacylglycerol + L-Serine <=> CMP + Phosphatidylserine (R01800, EC 2.7.8.8). Catalysed by CDP-diacylglycerol---serine O-phosphatidyltransferase: pssA (JBF11_07335).
- L-Serine => L-Tryptophan. L-Serine + Indoleglycerol phosphate <=> L-Tryptophan + D-Glyceraldehyde 3-phosphate + H2O (R02722, EC 4.2.1.20). Catalysed by tryptophan synthase beta chain: trpB (JBF11_05745).
- 2-Phospho-D-glycerate <=> 3-Phospho-D-glycerate (R01518, EC 5.4.2.12). Catalysed by 2,3-bisphosphoglycerate-independent phosphoglycerate mutase: JBF11_04745.

Name of this pathway: Glycine, serine and threonine metabolism - Taurinivorans muris
KEGG pathway tmur00260
Class: Metabolism > Amino acid metabolism

## Modules complete in this genome
- Glycine cleavage system (M00621)
